Protein modification > phosphorylation > protein serine/threonine phosphatase superfamily > PPP Fe-Zn-dependent phosphatase families
Beta vulgaris subsp. vulgaris, MapMan bin assignment (MapMan store resource 534)

Identifier: 18.4.25.1
Parent bin: Protein modification > phosphorylation > protein serine/threonine phosphatase superfamily
Child terms with annotated genes: Protein modification > phosphorylation > protein serine/threonine phosphatase superfamily > PPP Fe-Zn-dependent phosphatase families > PP1-class phosphatase complex (6); Protein modification > phosphorylation > protein serine/threonine phosphatase superfamily > PPP Fe-Zn-dependent phosphatase families > PP2A-class  phosphatase complexes (12); Protein modification > phosphorylation > protein serine/threonine phosphatase superfamily > PPP Fe-Zn-dependent phosphatase families > PP4-class phosphatase complex (3); Protein modification > phosphorylation > protein serine/threonine phosphatase superfamily > PPP Fe-Zn-dependent phosphatase families > PP5-class phosphatase (1); Protein modification > phosphorylation > protein serine/threonine phosphatase superfamily > PPP Fe-Zn-dependent phosphatase families > PP6-class phosphatase (1); Protein modification > phosphorylation > protein serine/threonine phosphatase superfamily > PPP Fe-Zn-dependent phosphatase families > PP7-class phosphatase (1); Protein modification > phosphorylation > protein serine/threonine phosphatase superfamily > PPP Fe-Zn-dependent phosphatase families > PPKL-class phosphatase (BSU/BSL) (2); Protein modification > phosphorylation > protein serine/threonine phosphatase superfamily > PPP Fe-Zn-dependent phosphatase families > Shewanella-like phosphatase (SLP) (2)

Protein modification > phosphorylation > protein serine/threonine phosphatase superfamily > PPP Fe-Zn-dependent phosphatase families > PP1-class phosphatase complex (6):
- bv2_025590_xtkd
- bv3_049180_mxxi
- bv4_083490_gwie
- bv5_099770_qkow
- bv7_173150_guey
- bv8_197200_xrpw

Protein modification > phosphorylation > protein serine/threonine phosphatase superfamily > PPP Fe-Zn-dependent phosphatase families > PP2A-class  phosphatase complexes (12):
- bv2_033360_manu
- bv2_043620_issn
- bv4_071270_mqwu
- bv4_096520_xqpd
- bv5_110820_pyue
- bv6_142240_neij
- bv6_151630_wxyh
- bv6_151640_wgui
- bv6_155320_fduu
- bv7_179120_xqao
- bv9_211380_kesw
- bv_001760_fiqs

Protein modification > phosphorylation > protein serine/threonine phosphatase superfamily > PPP Fe-Zn-dependent phosphatase families > PP4-class phosphatase complex (3):
- bv3_053830_xwqx
- bv4_089300_wujk
- bv7_180020_dtgp

Protein modification > phosphorylation > protein serine/threonine phosphatase superfamily > PPP Fe-Zn-dependent phosphatase families > PP5-class phosphatase (1):
bv9_210500_nxpz

Protein modification > phosphorylation > protein serine/threonine phosphatase superfamily > PPP Fe-Zn-dependent phosphatase families > PP6-class phosphatase (1):
- bv9_202340_qwfs

Protein modification > phosphorylation > protein serine/threonine phosphatase superfamily > PPP Fe-Zn-dependent phosphatase families > PP7-class phosphatase (1):
- bv6_139680_yqyd

Protein modification > phosphorylation > protein serine/threonine phosphatase superfamily > PPP Fe-Zn-dependent phosphatase families > PPKL-class phosphatase (BSU/BSL) (2):
- bv7_165840_echw
- bv7_171210_khso

Protein modification > phosphorylation > protein serine/threonine phosphatase superfamily > PPP Fe-Zn-dependent phosphatase families > Shewanella-like phosphatase (SLP) (2):
- bv3_051530_ujrj
- bv7_175080_oshw
